Gluconeogenesis in Salegentibacter mishustinae F1

Genome GCF_020310005.1 (Bacteroidota); 3 of 6 orthologous groups present.

- PpsA, Phosphoenolpyruvate synthase/pyruvate phosphate dikinase (COG0574; EC 2.7.9.1;EC 2.7.9.2): LDL76_RS02010 (WP_225573103.1, 788 aa)
  pyruvate + phosphate + ATP = phosphoenolpyruvate + AMP + diphosphate + H(+); pyruvate + ATP + H2O = phosphoenolpyruvate + AMP + phosphate + 2 H(+)
- PckA, Phosphoenolpyruvate carboxykinase, ATP-dependent (COG1866; EC 4.1.1.49): LDL76_RS06705 (WP_225573821.1, 533 aa)
  oxaloacetate + ATP = phosphoenolpyruvate + ADP + CO2
- Fbp, Fructose-1,6-bisphosphatase (COG0158; EC 3.1.3.11): LDL76_RS04135 (WP_225573403.1, 335 aa)
  beta-D-fructose 1,6-bisphosphate + H2O = beta-D-fructose 6-phosphate + phosphate
Not found in this genome: PckG (COG1274), FbpC (COG3855), SuhB (COG0483)
